Nucleotide Salvage Pathway in Balneola vulgaris DSM 17893
Subsystem of EMBL GEMs Balneola vulgaris DSM 17893, a genome-scale metabolic model of Balneola vulgaris DSM 17893. It holds 94 reactions and 50 genes.
The model file names no subsystems; reactions are grouped by the subsystem or pathway that their identifiers have in BiGG, VMH, KEGG or MetaCyc, so a group may be only a fragment of its pathway.

1. Adenylate kinase, EC 2.7.4.3
   AMP + ATP ⇌ 2 ADP  (cytosol)
   Genes: WP_018128059.1

2. Adentylate kinase (GTP), EC 2.7.4.4
   AMP + GTP ⇌ ADP + GDP  (cytosol)
   Genes: WP_018127859.1 or WP_018128059.1

3. AMP nucleosidase, EC 3.2.2.4
   AMP + H2O → Adenine + Alpha-D-Ribose 5-phosphate  (cytosol)
   Genes: WP_018127483.1

4. Adenine deaminase, EC 3.5.4.2
   Adenine + H+ + H2O → Hypoxanthine + Ammonium  (cytosol)
   Genes: WP_018127560.1 or WP_018127561.1

5. Hypoxanthine phosphoribosyltransferase (Hypoxanthine), EC 2.4.2.8
   Hypoxanthine + 5-Phospho-alpha-D-ribose 1-diphosphate → IMP + Diphosphate  (cytosol)
   Genes: WP_018128200.1

6. 5'-nucleotidase (IMP), EC 3.1.3.5
   H2O + IMP → Inosine + Phosphate  (cytosol)
   Genes: WP_018127865.1

7. Insosine kinase, EC 2.7.1.73
   ATP + Inosine → ADP + H+ + IMP  (cytosol)
   Genes: WP_018127194.1

8. Purine-nucleoside phosphorylase (Inosine), EC 2.4.2.15
   Inosine + Phosphate ⇌ Hypoxanthine + Alpha-D-Ribose 1-phosphate  (cytosol)
   Genes: WP_018127168.1 or WP_018128143.1

9. Purine-nucleoside phosphorylase (Deoxyinosine), EC 2.4.2.4
   Deoxyinosine + Phosphate ⇌ 2-Deoxy-D-ribose 1-phosphate + Hypoxanthine  (cytosol)
   Genes: WP_018127168.1 or WP_018128143.1

10. Deoxyuridine phosphorylase, EC 2.4.2.4
   Deoxyuridine + Phosphate ⇌ 2-Deoxy-D-ribose 1-phosphate + Uracil  (cytosol)
   Genes: WP_018127168.1 or WP_018127775.1

11. Purine-nucleoside phosphorylase (Deoxyadenosine), EC 2.4.2.1
   Deoxyadenosine + Phosphate ⇌ 2-Deoxy-D-ribose 1-phosphate + Adenine  (cytosol)
   Genes: WP_018127168.1 or WP_018128143.1

12. Purine-nucleoside phosphorylase (Deoxyguanosine), EC 2.4.2.4
   Deoxyguanosine + Phosphate ⇌ 2-Deoxy-D-ribose 1-phosphate + Guanine  (cytosol)
   Genes: WP_018127168.1 or WP_018128143.1

13. Thymidine phosphorylase, EC 2.4.2.4
   Phosphate + Thymidine ⇌ 2-Deoxy-D-ribose 1-phosphate + Thymine  (cytosol)
   Genes: WP_018127775.1

14. Guanine deaminase, EC 3.5.4.3
   Guanine + H+ + H2O → Ammonium + Xanthine  (cytosol)
   Genes: WP_018128247.1

15. Purine-nucleoside phosphorylase (Xanthosine), EC 2.4.2.1
   Phosphate + Xanthosine ⇌ Alpha-D-Ribose 1-phosphate + Xanthine  (cytosol)
   Genes: WP_018127168.1 or WP_018128143.1

16. Purine-nucleoside phosphorylase (Adenosine), EC 2.4.2.1
   Adenosine + Phosphate ⇌ Adenine + Alpha-D-Ribose 1-phosphate  (cytosol)
   Genes: WP_018127168.1 or WP_018128143.1

17. Adenine phosphoribosyltransferase, EC 2.4.2.8
   Adenine + 5-Phospho-alpha-D-ribose 1-diphosphate → AMP + Diphosphate  (cytosol)
   Genes: WP_018126397.1

18. Purine-nucleoside phosphorylase (Guanosine), EC 2.4.2.15
   Guanosine + Phosphate ⇌ Guanine + Alpha-D-Ribose 1-phosphate  (cytosol)
   Genes: WP_018127168.1 or WP_018128143.1

19. Guanine phosphoribosyltransferase, EC 2.4.2.8
   Guanine + 5-Phospho-alpha-D-ribose 1-diphosphate → GMP + Diphosphate  (cytosol)
   Genes: WP_018128200.1

20. Guanylate kinase (GMP:ATP), EC 2.7.4.8
   ATP + GMP ⇌ ADP + GDP  (cytosol)
   Genes: WP_018127859.1

21. 5'-nucleotidase (GMP), EC 3.1.3.5
   GMP + H2O → Guanosine + Phosphate  (cytosol)
   Genes: WP_018127865.1

22. Guanosine kinase, EC 2.7.1.73
   ATP + Guanosine → ADP + GMP + H+  (cytosol)
   Genes: WP_018127194.1

23. Pyrimidine-nucleoside phosphorylase (uracil), EC 2.4.2.3
   Phosphate + Uridine ⇌ Alpha-D-Ribose 1-phosphate + Uracil  (cytosol)
   Genes: WP_018127775.1

24. Uracil phosphoribosyltransferase, EC 2.4.2.9
   5-Phospho-alpha-D-ribose 1-diphosphate + Uracil → Diphosphate + UMP  (cytosol)
   Genes: WP_018126728.1 or WP_018127414.1

25. 5'-nucleotidase (UMP), EC 3.1.3.5
   H2O + UMP → Phosphate + Uridine  (cytosol)
   Genes: WP_018126991.1 or WP_018127865.1

26. Uridine kinase  ATPUridine, EC 2.7.1.48
   ATP + Uridine → ADP + H+ + UMP  (cytosol)
   Genes: WP_018127837.1

27. UMP kinase, EC 2.7.4.4
   ATP + UMP ⇌ ADP + UDP  (cytosol)
   Genes: WP_018126895.1 or WP_018128543.1

28. Uridine kinase (GTP:Uridine), EC 2.7.1.48
   GTP + Uridine → GDP + H+ + UMP  (cytosol)
   Genes: WP_018127837.1

29. Xanthine phosphoribosyltransferase, EC 2.4.2.8
   5-Phospho-alpha-D-ribose 1-diphosphate + Xanthine → Diphosphate + Xanthosine 5'-phosphate  (cytosol)

30. 5'-nucleotidase (XMP), EC 3.1.3.5
   H2O + Xanthosine 5'-phosphate → Phosphate + Xanthosine  (cytosol)
   Genes: WP_018127865.1

31. Ap4A synthetase, EC 2.7.7
   2 ATP + H+ → P1,P4-Bis(5'-adenosyl) tetraphosphate + Diphosphate  (cytosol)
   Genes: WP_018126309.1

32. Ap4A hydrolase, EC 3.6.1.41
   P1,P4-Bis(5'-adenosyl) tetraphosphate + H2O → 2 ADP + 2 H+  (cytosol)

33. ATP amine hydrolysis (spontaneous), EC 3.5.4.18
   ATP + H+ + H2O → ITP + Ammonium  (cytosol)
   Genes: none (spontaneous)

34. Adentylate kinase (ITP)
   AMP + ITP ⇌ ADP + IDP  (cytosol)
   Genes: WP_018128059.1

35. Nucleoside-triphosphatase (ITP), EC 3.6.1.5
   H2O + ITP → H+ + IDP + Phosphate  (cytosol)
   Genes: WP_018126236.1

36. Nucleoside triphosphate pyrophosphorylase (itp), EC 3.6.1.8
   H2O + ITP → H+ + IMP + Diphosphate  (cytosol)
   Genes: WP_018127192.1

37. Cytosine deaminase, EC 3.5.4.1
   Cytosine + H+ + H2O → Ammonium + Uracil  (cytosol)
   Genes: WP_018126396.1

38. Cytidylate kinase (CMP), EC 2.7.4.25
   ATP + CMP ⇌ ADP + CDP  (cytosol)
   Genes: WP_018126895.1

39. Nucleoside-diphosphate kinase (ATP:CDP), EC 2.7.4.6
   ATP + CDP ⇌ ADP + CTP  (cytosol)
   Genes: WP_026167190.1

40. Nucleoside-triphosphatase (CTP), EC 3.6.1.5
   CTP + H2O → CDP + H+ + Phosphate  (cytosol)
   Genes: WP_018126236.1

41. Pyruvate kinase(4), EC 2.7.1.40
   CDP + H+ + Phosphoenolpyruvate → CTP + Pyruvate  (cytosol)
   Genes: WP_018126978.1

42. Nucleoside triphosphate pyrophosphorylase (ctp), EC 3.6.1.8
   CTP + H2O → CMP + H+ + Diphosphate  (cytosol)
   Genes: WP_018126784.1

43. Ribonucleoside-diphosphate reductase (CDP), EC 1.17.4.1
   CDP + Reduced thioredoxin → DCDP + H2O + Oxidized thioredoxin  (cytosol)
   Genes: WP_018126770.1 or WP_018127025.1 or (WP_018128459.1 and WP_018128460.1)

44. Cytidylate kinase (dCMP), EC 2.7.4.25
   ATP + DCMP ⇌ ADP + DCDP  (cytosol)
   Genes: WP_018126895.1

45. Nucleoside-diphosphate kinase (ATP:dCDP), EC 2.7.4.6
   ATP + DCDP ⇌ ADP + DCTP  (cytosol)
   Genes: WP_026167190.1

46. Nucleoside triphosphate pyrophosphorylase (dctp), EC 3.6.1.65
   DCTP + H2O → DCMP + H+ + Diphosphate  (cytosol)
   Genes: WP_018126784.1

47. 5'-nucleotidase (dCMP), EC 3.1.3.89
   DCMP + H2O → Deoxycytidine + Phosphate  (cytosol)
   Genes: WP_018127865.1

48. Deoxycytidine deaminase, EC 3.5.4.5
   Deoxycytidine + H+ + H2O → Deoxyuridine + Ammonium  (cytosol)
   Genes: WP_018127581.1

49. Deoxyuridine kinase (ATP:Deoxyuridine), EC 2.7.1.21
   ATP + Deoxyuridine → ADP + DUMP + H+  (cytosol)
   Genes: WP_018126407.1

50. 5'-nucleotidase (dUMP), EC 3.1.3.89
   DUMP + H2O → Deoxyuridine + Phosphate  (cytosol)
   Genes: WP_018126991.1 or WP_018127865.1

51. Thymidylate synthase, EC 2.1.1.45
   DUMP + 5,10-Methylenetetrahydrofolate → 7,8-Dihydrofolate + DTMP  (cytosol)
   Genes: WP_018126294.1

52. DTMP kinase, EC 2.7.4.9
   ATP + DTMP ⇌ ADP + DTDP  (cytosol)
   Genes: WP_018126601.1

53. Nucleoside-diphosphate kinase (ATP:dTDP), EC 2.7.4.6
   ATP + DTDP ⇌ ADP + DTTP  (cytosol)
   Genes: WP_026167190.1

54. Nucleoside triphosphate pyrophosphorylase (dttp), EC 3.6.1.19
   DTTP + H2O → DTMP + H+ + Diphosphate  (cytosol)
   Genes: WP_018126784.1

55. 5'-nucleotidase (dTMP), EC 3.1.3.89
   DTMP + H2O → Phosphate + Thymidine  (cytosol)
   Genes: WP_018126991.1 or WP_018127865.1

56. Thymidine kinase (ATP:thymidine), EC 2.7.1.21
   ATP + Thymidine → ADP + DTMP + H+  (cytosol)
   Genes: WP_018126407.1

57. Uridylate kinase (dUMP), EC 2.7.4.9
   ATP + DUMP ⇌ ADP + DUDP  (cytosol)
   Genes: WP_018126601.1 or WP_018128543.1

58. Nucleoside-diphosphate kinase (ATP:dUDP), EC 2.7.4.6
   ATP + DUDP ⇌ ADP + DUTP  (cytosol)
   Genes: WP_026167190.1

59. DUTP diphosphatase, EC 3.6.1.23
   DUTP + H2O → DUMP + H+ + Diphosphate  (cytosol)
   Genes: WP_018127624.1

60. Diguanylate cyclase
   2 GTP → 2 Diphosphate + Cyclic diguanosine monophosphate  (cytosol)
   Genes: WP_018126712.1 or WP_018126786.1 or WP_018127862.1 or WP_018127937.1 or WP_018127981.1 or WP_018128019.1 or WP_018128046.1 or WP_018128384.1 or WP_018128549.1 or WP_083902120.1

61. GTP amine hydrolysis (spontaneous)
   GTP + H+ + H2O → Ammonium + XTP  (cytosol)
   Genes: none (spontaneous)

62. Nucleoside triphosphate pyrophosphorylase (xtp), EC 3.6.1.66
   H2O + XTP → H+ + Diphosphate + Xanthosine 5'-phosphate  (cytosol)
   Genes: WP_018127192.1

63. Linear diguanylate phosphodiesterase
   H2O + 5-Phosphoguanylyl(3->5)guanosine → 2 GMP + H+  (cytosol)

64. Nucleoside-diphosphate kinase (ATP:GDP), EC 2.7.4.6
   ATP + GDP ⇌ ADP + GTP  (cytosol)
   Genes: WP_026167190.1

65. Nucleoside-diphosphate kinase (ATP:UDP), EC 2.7.4.6
   ATP + UDP ⇌ ADP + UTP  (cytosol)
   Genes: WP_026167190.1

66. Nucleoside triphosphate pyrophosphorylase (utp), EC 3.6.1.8
   H2O + UTP → H+ + Diphosphate + UMP  (cytosol)
   Genes: WP_018126784.1

67. Nicotinate-nucleotide adenylyltransferase, EC 2.7.7.18
   ATP + H+ + Nicotinate D-ribonucleotide ⇌ Deamino-NAD+ + Diphosphate  (cytosol)
   Genes: WP_018126425.1

68. 5'-nucleotidase (CMP), EC 3.1.3.91
   CMP + H2O → Cytidine + Phosphate  (cytosol)
   Genes: WP_018127865.1

69. Cytidine deaminase, EC 3.5.4.5
   Cytidine + H+ + H2O → Ammonium + Uridine  (cytosol)
   Genes: WP_018127581.1

70. ATP:cytidine 5'-phosphotransferase, EC 2.7.1.48
   ATP + Cytidine → ADP + CMP + H+  (cytosol)
   Genes: WP_018127837.1

71. Cytidine kinase (GTP), EC 2.7.1.48
   Cytidine + GTP → CMP + GDP + H+  (cytosol)
   Genes: WP_018127837.1

72. 5'-nucleotidase (AMP), EC 3.1.3.5
   AMP + H2O → Adenosine + Phosphate  (cytosol)
   Genes: WP_018127865.1

73. Adenosine deaminase, EC 3.5.4.4
   Adenosine + H+ + H2O → Inosine + Ammonium  (cytosol)
   Genes: WP_018126185.1

74. Adenosine kinase, EC 2.7.1.74
   Adenosine + ATP → ADP + AMP + H+  (cytosol)
   Genes: WP_018126284.1 or WP_018127194.1 or WP_018128059.1

75. Nucleoside-triphosphatase (GTP), EC 3.6.5.6
   GTP + H2O → GDP + H+ + Phosphate  (cytosol)
   Genes: WP_018126236.1

76. Nucleoside triphosphate pyrophosphorylase (gtp), EC 3.6.1.8
   GTP + H2O → GMP + H+ + Diphosphate  (cytosol)
   Genes: WP_018126784.1 or WP_018126958.1

77. Nucleoside triphosphate pyrophosphorylase (atp), EC 3.6.1.8
   ATP + H2O → AMP + H+ + Diphosphate  (cytosol)
   Genes: WP_018126784.1

78. Pyruvate kinase(2), EC 2.7.1.40
   H+ + Phosphoenolpyruvate + UDP → Pyruvate + UTP  (cytosol)
   Genes: WP_018126978.1

79. Pyruvate kinase(3), EC 2.7.1.40
   GDP + H+ + Phosphoenolpyruvate → GTP + Pyruvate  (cytosol)
   Genes: WP_018126978.1

80. Ribonucleoside-diphosphate reductase (ADP), EC 1.17.4.1
   ADP + Reduced thioredoxin → DADP + H2O + Oxidized thioredoxin  (cytosol)
   Genes: WP_018126770.1 or WP_018127025.1 or (WP_018128459.1 and WP_018128460.1)

81. Deoxyadenylate kinase, EC 2.7.4.3
   ATP + DAMP ⇌ ADP + DADP  (cytosol)
   Genes: WP_018127508.1 or WP_018128059.1

82. Nucleoside-diphosphate kinase (ATP:dADP), EC 2.7.4.6
   ATP + DADP ⇌ ADP + DATP  (cytosol)
   Genes: WP_026167190.1

83. DATP amine hydrolysis (spontaneous)
   DATP + H+ + H2O → DITP + Ammonium  (cytosol)
   Genes: none (spontaneous)

84. Nucleoside triphosphate pyrophosphorylase (ditp), EC 3.6.1.66
   DITP + H2O → DIMP + H+ + Diphosphate  (cytosol)
   Genes: WP_018127192.1

85. 5'-nucleotidase (dIMP)
   DIMP + H2O → Deoxyinosine + Phosphate  (cytosol)

86. Nucleoside triphosphate pyrophosphorylase (datp), EC 3.6.1.19
   DATP + H2O → DAMP + H+ + Diphosphate  (cytosol)
   Genes: WP_018126784.1

87. 5'-nucleotidase (dAMP), EC 3.1.3.89
   DAMP + H2O → Deoxyadenosine + Phosphate  (cytosol)
   Genes: WP_018127865.1

88. Deoxyadenosine deaminase, EC 3.5.4.4
   Deoxyadenosine + H+ + H2O → Deoxyinosine + Ammonium  (cytosol)
   Genes: WP_018126185.1

89. Ribonucleoside-diphosphate reductase (GDP), EC 1.17.4.1
   GDP + Reduced thioredoxin → DGDP + H2O + Oxidized thioredoxin  (cytosol)
   Genes: WP_018126770.1 or WP_018127025.1 or (WP_018128459.1 and WP_018128460.1)

90. Deoxyguanylate kinase (dGMP:ATP), EC 2.7.4.8
   ATP + DGMP ⇌ ADP + DGDP  (cytosol)
   Genes: WP_018127859.1

91. Nucleoside-diphosphate kinase (ATP:dGDP), EC 2.7.4.6
   ATP + DGDP ⇌ ADP + DGTP  (cytosol)
   Genes: WP_026167190.1

92. Nucleoside triphosphate pyrophosphorylase (dgtp), EC 3.6.1.19
   DGTP + H2O → DGMP + H+ + Diphosphate  (cytosol)
   Genes: WP_018126784.1 or WP_018126958.1

93. 5'-nucleotidase (dGMP), EC 3.1.3.89
   DGMP + H2O → Deoxyguanosine + Phosphate  (cytosol)
   Genes: WP_018127865.1

94. Ribonucleoside-diphosphate reductase (UDP), EC 1.17.4.1
   Reduced thioredoxin + UDP → DUDP + H2O + Oxidized thioredoxin  (cytosol)
   Genes: WP_018126770.1 or WP_018127025.1 or (WP_018128459.1 and WP_018128460.1)